Methane metabolism in unclassified Selenomonadaceae (metagenomic species pangenome msp_1613)
Subsystem of Gut microbiome atlas model msp_1613, a genome-scale metabolic model of unclassified Selenomonadaceae (metagenomic species pangenome msp_1613). It holds 5 reactions.
The model file names no subsystems; reactions are grouped by the subsystem or pathway that their identifiers have in BiGG, VMH, KEGG or MetaCyc, so a group may be only a fragment of its pathway.

1. rxn07849, EC 1.2.99.5
   H2O + Formylmethanofuran <=> Formate + Methanofuran  (cytosol)

2. Formate:NADP+ oxidoreductase (rxn00103), EC 1.2.1.43
   NADP + Formate => NADPH + CO2  (cytosol)

3. ATP:D-fructose-6-phosphate 1-phosphotransferase (rxn00545), EC 2.7.1.11
   ATP + D-fructose-6-phosphate => ADP + D-fructose-1,6-bisphosphate  (cytosol)

4. D-Fructose-1,6-bisphosphate 1-phosphohydrolase (rxn00549), EC 3.1.3.11
   H2O + D-fructose-1,6-bisphosphate => Phosphate + H+ + D-fructose-6-phosphate  (cytosol)

5. D-Fructose-1,6-bisphosphate D-glyceraldehyde-3-phosphate-lyase (rxn00786), EC 4.1.2.13
   D-fructose-1,6-bisphosphate <=> Glycerone-phosphate + Glyceraldehyde3-phosphate  (cytosol)